MapMan bin: Chromatin organisation > DNA methylation > cytosine methylation reader activities
Species: Sequoiadendron giganteum
Database: MapMan bin assignment (PLAZA 5.0)
Identifier: 12.5.4
Parent bin: Chromatin organisation > DNA methylation
Child terms with annotated genes: Chromatin organisation > DNA methylation > cytosine methylation reader activities > methylation reader (MBD1-4/12) (2); Chromatin organisation > DNA methylation > cytosine methylation reader activities > methylation reader (MBD5-6) (4); Chromatin organisation > DNA methylation > cytosine methylation reader activities > methylation reader (MBD10-11) (2)

Chromatin organisation > DNA methylation > cytosine methylation reader activities > methylation reader (MBD1-4/12) (2):
SEGI_01377, SEGI_11634

Chromatin organisation > DNA methylation > cytosine methylation reader activities > methylation reader (MBD5-6) (4):
SEGI_04263, SEGI_27640, SEGI_35246, SEGI_09707

Chromatin organisation > DNA methylation > cytosine methylation reader activities > methylation reader (MBD10-11) (2):
SEGI_15658, SEGI_34538
